# Taurine and hypotaurine metabolism - Paracoccus aminovorans
KEGG pathway pamn00430
Organism: Paracoccus aminovorans (Prokaryotes > Bacteria > Alphaproteobacteria > Paracoccus)
Derived from the reference map by orthology, which does not show that the pathway is active here.
Class: Metabolism > Metabolism of other amino acids

Phosphate acetyltransferase-acetate kinase pathway, acetyl-CoA => acetate (module M00579, complete in this genome)
1) Acetyl-CoA <=> Acetyl phosphate. Acetyl-CoA + Orthophosphate <=> CoA + Acetyl phosphate (R00230, EC 2.3.1.8). Catalysed by phosphate acetyltransferase: pta (pAMV3p0401), ptb (pAMV3p0520), ptaS (pAMV3p0580).
2) Acetyl phosphate <=> Acetate. ATP + Acetate <=> ADP + Acetyl phosphate (R00315, EC 2.7.2.1). Catalysed by acetate kinase: ackA (pAMV3p0519).

Further reactions
- Sulfoacetaldehyde => Acetyl phosphate + Sulfite. Sulfoacetaldehyde + Orthophosphate <=> Acetyl phosphate + Sulfite (R05651, EC 2.3.3.15). Catalysed by sulfoacetaldehyde acetyltransferase: xsc1 (pAMV3p0399), xsc3 (pAMV3p0582).
- Sulfoacetate => Sulfoacetyl-CoA. Sulfoacetate + CoA + ATP <=> Sulfoacetyl-CoA + AMP + Diphosphate (R13030, EC 6.2.1.-). Catalysed by sulfoacetate-CoA ligase: pAMV3p0588.
- Sulfoacetyl-CoA => Sulfoacetaldehyde. Sulfoacetaldehyde + CoA + NADP+ <=> Sulfoacetyl-CoA + NADPH + H+ (R09557, EC 1.2.1.81). Catalysed by sulfoacetaldehyde dehydrogenase: sauS (pAMV3p0587).
- Taurine => Sulfoacetaldehyde. Taurine + H2O + 2 Ferricytochrome c <=> Sulfoacetaldehyde + Ammonia + 2 Ferrocytochrome c + 2 H+ (R01685, EC 1.4.2.-). Catalysed by taurine dehydrogenase small subunit: pAMV3p0397; taurine dehydrogenase large subunit: pAMV3p0398.
- Taurine => 5-L-Glutamyl-taurine. (5-L-Glutamyl)-peptide + Taurine <=> Peptide + 5-L-Glutamyl-taurine (R01687, EC 2.3.2.2). Catalysed by gamma-glutamyltranspeptidase / glutathione hydrolase: ggt (JCM7685_0539).
- Taurine + Pyruvate <=> Sulfoacetaldehyde + L-Alanine (R05652, EC 2.6.1.77). Catalysed by taurine-pyruvate aminotransferase: JCM7685_1928.
- L-Alanine <=> Pyruvate. L-Alanine + NAD+ + H2O <=> Pyruvate + Ammonia + NADH + H+ (R00396, EC 1.4.1.1). Catalysed by alanine dehydrogenase: ald (JCM7685_0489).

Modules complete in this genome
- Phosphate acetyltransferase-acetate kinase pathway, acetyl-CoA => acetate (M00579)
